# Base excision repair - Alloalcanivorax xenomutans
KEGG pathway axe03410
Organism: Alloalcanivorax xenomutans (Prokaryotes > Bacteria > other Gammaproteobacteria > Alloalcanivorax)
Genes are placed on KEGG's reference pathway by orthology. The organism may not use every step.
Class: Genetic Information Processing > Replication and repair

Base excision repair (BER) is the predominant DNA damage repair pathway for the processing of small base lesions, derived from oxidation and alkylation damages. BER is normally defined as DNA repair initiated by lesion-specific DNA glycosylases and completed by either of the two sub-pathways: short-patch BER where only one nucleotide is replaced and long-patch BER where 2-13 nucleotides are replaced. Each sub-pathway of BER relies on the formation of protein complexes that assemble at the site of the DNA lesion and facilitate repair in a coordinated fashion. This process of complex formation appears to provide an increase in specificity and efficiency to the BER pathway, thereby facilitating the maintenance of genome integrity by preventing the accumulation of highly toxic repair intermediates.

Genes:
- P40_12885: exodeoxyribonuclease III [K01142; EC 3.1.11.2]
- P40_00080: DNA-3-methyladenine glycosylase [K01246; EC 3.2.2.20]
- P40_08410: aromatic ring-opening dioxygenase LigA [K01972; EC 6.5.1.2]
- P40_21085: DNA polymerase I [K02335; EC 2.7.7.7]
- P40_03560: DNA glycosylase [K03575; EC 3.2.2.31]
- P40_07055: uracil-DNA glycosylase [K03648; EC 3.2.2.27]
- P40_07030: ssDNA exonuclease RecJ [K07462; EC 3.1.-.-]
- P40_01065: 5-hydroxymethyluracil DNA glycosylase [K10563; EC 3.2.2.23, 4.2.99.18]
- P40_13775: endonuclease III [K10773; EC 3.2.2.-, 4.2.99.18]
- P40_02065: adenosine deaminase [K13529; EC 3.2.2.21]
